Pathway: Valine, leucine and isoleucine biosynthesis - Acinetobacter johnsonii
KEGG pathway ajo00290
Organism: Acinetobacter johnsonii (Prokaryotes > Bacteria > other Gammaproteobacteria > Acinetobacter)
Projected from a reference pathway through KEGG orthologs, so not all of it need apply to this organism.
Class: Metabolism > Amino acid metabolism

Valine/isoleucine biosynthesis, pyruvate => valine / 2-oxobutanoate => isoleucine (module M00019, complete in this genome)
1. Pyruvate => (S)-2-Acetolactate. (S)-2-Acetolactate + CO2 <=> 2 Pyruvate (R00226, EC 2.2.1.6). Catalysed by acetolactate synthase I/II/III large subunit: RZ95_02550; acetolactate synthase I/III small subunit: RZ95_02555.
2. (S)-2-Acetolactate <=> 3-Hydroxy-3-methyl-2-oxobutanoic acid (R05071, EC 1.1.1.86). Catalysed by ketol-acid reductoisomerase: RZ95_02560.
3. 3-Hydroxy-3-methyl-2-oxobutanoic acid <=> (R)-2,3-Dihydroxy-3-methylbutanoate. (R)-2,3-Dihydroxy-3-methylbutanoate + NADP+ <=> 3-Hydroxy-3-methyl-2-oxobutanoic acid + NADPH + H+ (R04440, EC 1.1.1.86). Catalysed by ketol-acid reductoisomerase: RZ95_02560.
- Alternative to steps 2-3: (S)-2-Acetolactate => (R)-2,3-Dihydroxy-3-methylbutanoate. (R)-2,3-Dihydroxy-3-methylbutanoate + NADP+ <=> (S)-2-Acetolactate + NADPH + H+ (R04439, EC 1.1.1.86). Catalysed by ketol-acid reductoisomerase: RZ95_02560.
4. (R)-2,3-Dihydroxy-3-methylbutanoate => 3-Methyl-2-oxobutanoic acid. (R)-2,3-Dihydroxy-3-methylbutanoate <=> 3-Methyl-2-oxobutanoic acid + H2O (R04441, EC 4.2.1.9). Catalysed by dihydroxy-acid dehydratase: RZ95_00190, RZ95_00195.
5. 3-Methyl-2-oxobutanoic acid => L-Valine. L-Valine + 2-Oxoglutarate <=> 3-Methyl-2-oxobutanoic acid + L-Glutamate (R01214, EC 2.6.1.42). Catalysed by branched-chain amino acid aminotransferase: RZ95_02760.
6. New starting compound: 2-Oxobutanoate => (S)-2-Aceto-2-hydroxybutanoate. Pyruvate + 2-Oxobutanoate <=> (S)-2-Aceto-2-hydroxybutanoate + CO2 (R08648, EC 2.2.1.6). Catalysed by acetolactate synthase I/II/III large subunit: RZ95_02550; acetolactate synthase I/III small subunit: RZ95_02555.
7. (S)-2-Aceto-2-hydroxybutanoate <=> (R)-3-Hydroxy-3-methyl-2-oxopentanoate (R05069, EC 1.1.1.86). Catalysed by ketol-acid reductoisomerase: RZ95_02560.
8. (R)-3-Hydroxy-3-methyl-2-oxopentanoate <=> (R)-2,3-Dihydroxy-3-methylpentanoate. (R)-2,3-Dihydroxy-3-methylpentanoate + NADP+ <=> (R)-3-Hydroxy-3-methyl-2-oxopentanoate + NADPH + H+ (R05068, EC 1.1.1.86). Catalysed by ketol-acid reductoisomerase: RZ95_02560.
9. (R)-2,3-Dihydroxy-3-methylpentanoate => (S)-3-Methyl-2-oxopentanoic acid. (R)-2,3-Dihydroxy-3-methylpentanoate <=> (S)-3-Methyl-2-oxopentanoic acid + H2O (R05070, EC 4.2.1.9). Catalysed by dihydroxy-acid dehydratase: RZ95_00190, RZ95_00195.
10. (S)-3-Methyl-2-oxopentanoic acid => L-Isoleucine. L-Isoleucine + 2-Oxoglutarate <=> (S)-3-Methyl-2-oxopentanoic acid + L-Glutamate (R02199, EC 2.6.1.42). Catalysed by branched-chain amino acid aminotransferase: RZ95_02760.

Leucine biosynthesis, 2-oxoisovalerate => 2-oxoisocaproate (module M00432, complete in this genome)
1. 3-Methyl-2-oxobutanoic acid + Acetyl-CoA => alpha-Isopropylmalate. alpha-Isopropylmalate + CoA <=> Acetyl-CoA + 3-Methyl-2-oxobutanoic acid + H2O (R01213, EC 2.3.3.13). Catalysed by 2-isopropylmalate synthase: RZ95_14505.
2. alpha-Isopropylmalate <=> (2R,3S)-3-Isopropylmalate. alpha-Isopropylmalate <=> 2-Isopropylmaleate + H2O (R03968, EC 4.2.1.33). Catalysed by 3-isopropylmalate/(R)-2-methylmalate dehydratase large subunit: RZ95_14810; 3-isopropylmalate/(R)-2-methylmalate dehydratase small subunit: RZ95_14805. Then: (2R,3S)-3-Isopropylmalate <=> 2-Isopropylmaleate + H2O (R04001, EC 4.2.1.33). Catalysed by 3-isopropylmalate/(R)-2-methylmalate dehydratase large subunit: RZ95_14810; 3-isopropylmalate/(R)-2-methylmalate dehydratase small subunit: RZ95_14805.
3. (2R,3S)-3-Isopropylmalate => 4-Methyl-2-oxopentanoate. (2R,3S)-3-Isopropylmalate + NAD+ <=> (2S)-2-Isopropyl-3-oxosuccinate + NADH + H+ (R04426, EC 1.1.1.85). Catalysed by 3-isopropylmalate dehydrogenase: RZ95_14795. Then: 4-Methyl-2-oxopentanoate + CO2 <=> (2S)-2-Isopropyl-3-oxosuccinate (R01652). Non-enzymatic.

Isoleucine biosynthesis, pyruvate => 2-oxobutanoate (module M00535, partly present)
1. Pyruvate => (R)-2-Methylmalate. Reaction R07399. No gene is listed for this step.
2. (R)-2-Methylmalate => 2-Methylmaleate. (R)-2-Methylmalate <=> 2-Methylmaleate + H2O (R03896, EC 4.2.1.35). Catalysed by 3-isopropylmalate/(R)-2-methylmalate dehydratase large subunit: RZ95_14810; 3-isopropylmalate/(R)-2-methylmalate dehydratase small subunit: RZ95_14805.
3. 2-Methylmaleate => D-erythro-3-Methylmalate. 2-Methylmaleate + H2O <=> D-erythro-3-Methylmalate (R03898, EC 4.2.1.35). Catalysed by 3-isopropylmalate/(R)-2-methylmalate dehydratase large subunit: RZ95_14810; 3-isopropylmalate/(R)-2-methylmalate dehydratase small subunit: RZ95_14805.
4. D-erythro-3-Methylmalate => 2-Oxobutanoate. 2-Oxobutanoate + CO2 + NADH + H+ <=> D-erythro-3-Methylmalate + NAD+ (R00994, EC 1.1.1.85). Catalysed by 3-isopropylmalate dehydrogenase: RZ95_14795.

Further reactions
- L-Threonine => 2-Oxobutanoate. L-Threonine <=> 2-Oxobutanoate + Ammonia (R00996, EC 4.3.1.19). Catalysed by threonine dehydratase: RZ95_06880.
- 3-Methyl-2-oxobutanoic acid <=> L-Valine. L-Valine + Pyruvate <=> 3-Methyl-2-oxobutanoic acid + L-Alanine (R01215, EC 2.6.1.66). Catalysed by alanine-synthesizing transaminase: RZ95_09870.
- L-Leucine <=> 4-Methyl-2-oxopentanoate. L-Leucine + 2-Oxoglutarate <=> 4-Methyl-2-oxopentanoate + L-Glutamate (R01090, EC 2.6.1.42). Catalysed by branched-chain amino acid aminotransferase: RZ95_02760.

Compounds on the reference map, across all species
Pyruvate; Acetyl-CoA; 2-Oxobutanoate; L-Leucine; 3-Methyl-2-oxobutanoic acid; L-Valine; L-Threonine; 4-Methyl-2-oxopentanoate; L-Isoleucine; (S)-3-Methyl-2-oxopentanoic acid; 2-Methylmaleate; alpha-Isopropylmalate; (R)-2-Methylmalate; 2-Isopropylmaleate; 3-Hydroxy-3-methyl-2-oxobutanoic acid; (2S)-2-Isopropyl-3-oxosuccinate; (R)-2,3-Dihydroxy-3-methylbutanoate; (2R,3S)-3-Isopropylmalate; (S)-2-Aceto-2-hydroxybutanoate; (R)-2,3-Dihydroxy-3-methylpentanoate; (S)-2-Acetolactate; D-erythro-3-Methylmalate; (R)-3-Hydroxy-3-methyl-2-oxopentanoate

Modules complete in this genome
- Valine/isoleucine biosynthesis, pyruvate => valine / 2-oxobutanoate => isoleucine (M00019)
- Isoleucine biosynthesis, threonine => 2-oxobutanoate => isoleucine (M00570)
- Leucine biosynthesis, 2-oxoisovalerate => 2-oxoisocaproate (M00432)

Related pathways
- Glycine, serine and threonine metabolism; Valine, leucine and isoleucine degradation; Pyruvate metabolism
